A KEGG organism pathway
Organism: Brevibacillus gelatini (Prokaryotes > Bacteria > Bacilli > Brevibacillus)
Derived from the reference map by orthology, which does not show that the pathway is active here.
Only part of this genome's gene assignments is listed here.

[Reaction sequence 1]
Step 1: Pyruvate => (S)-2-Acetolactate. (S)-2-Acetolactate + CO2 <=> 2 Pyruvate (R00226, EC 2.2.1.6). Catalysed by acetolactate synthase I/III small subunit: ilvN (AAFJ72_06520).
Step 2: (S)-2-Acetolactate <=> 3-Hydroxy-3-methyl-2-oxobutanoic acid (R05071, EC 1.1.1.86). Catalysed by ketol-acid reductoisomerase: ilvC (AAFJ72_06525).
Step 3: 3-Hydroxy-3-methyl-2-oxobutanoic acid <=> (R)-2,3-Dihydroxy-3-methylbutanoate. (R)-2,3-Dihydroxy-3-methylbutanoate + NADP+ <=> 3-Hydroxy-3-methyl-2-oxobutanoic acid + NADPH + H+ (R04440, EC 1.1.1.86). Catalysed by ketol-acid reductoisomerase: ilvC.
* Alternative to steps 2-3: (S)-2-Acetolactate => (R)-2,3-Dihydroxy-3-methylbutanoate. (R)-2,3-Dihydroxy-3-methylbutanoate + NADP+ <=> (S)-2-Acetolactate + NADPH + H+ (R04439, EC 1.1.1.86). Catalysed by ketol-acid reductoisomerase: ilvC.
Step 4: (R)-2,3-Dihydroxy-3-methylbutanoate => 3-Methyl-2-oxobutanoic acid. (R)-2,3-Dihydroxy-3-methylbutanoate <=> 3-Methyl-2-oxobutanoic acid + H2O (R04441, EC 4.2.1.9). Catalysed by dihydroxy-acid dehydratase: ilvD (AAFJ72_16025).
Step 5: 3-Methyl-2-oxobutanoic acid => L-Valine. L-Valine + 2-Oxoglutarate <=> 3-Methyl-2-oxobutanoic acid + L-Glutamate (R01214, EC 2.6.1.42). Catalysed by branched-chain amino acid aminotransferase: AAFJ72_06380.
Step 6: New starting compound: 2-Oxobutanoate => (S)-2-Aceto-2-hydroxybutanoate. Pyruvate + 2-Oxobutanoate <=> (S)-2-Aceto-2-hydroxybutanoate + CO2 (R08648, EC 2.2.1.6). Catalysed by acetolactate synthase I/III small subunit: ilvN.
Step 7: (S)-2-Aceto-2-hydroxybutanoate <=> (R)-3-Hydroxy-3-methyl-2-oxopentanoate (R05069, EC 1.1.1.86). Catalysed by ketol-acid reductoisomerase: ilvC.
Step 8: (R)-3-Hydroxy-3-methyl-2-oxopentanoate <=> (R)-2,3-Dihydroxy-3-methylpentanoate. (R)-2,3-Dihydroxy-3-methylpentanoate + NADP+ <=> (R)-3-Hydroxy-3-methyl-2-oxopentanoate + NADPH + H+ (R05068, EC 1.1.1.86). Catalysed by ketol-acid reductoisomerase: ilvC.
Step 9: (R)-2,3-Dihydroxy-3-methylpentanoate => (S)-3-Methyl-2-oxopentanoic acid. (R)-2,3-Dihydroxy-3-methylpentanoate <=> (S)-3-Methyl-2-oxopentanoic acid + H2O (R05070, EC 4.2.1.9). Catalysed by dihydroxy-acid dehydratase: ilvD.
Step 10: (S)-3-Methyl-2-oxopentanoic acid => L-Isoleucine. L-Isoleucine + 2-Oxoglutarate <=> (S)-3-Methyl-2-oxopentanoic acid + L-Glutamate (R02199, EC 2.6.1.42). Catalysed by branched-chain amino acid aminotransferase: AAFJ72_06380.

[Reaction sequence 2]
Step 1: 3-Methyl-2-oxobutanoic acid + Acetyl-CoA => alpha-Isopropylmalate. alpha-Isopropylmalate + CoA <=> Acetyl-CoA + 3-Methyl-2-oxobutanoic acid + H2O (R01213, EC 2.3.3.13). Catalysed by 2-isopropylmalate synthase: AAFJ72_06530.
Step 2: alpha-Isopropylmalate <=> (2R,3S)-3-Isopropylmalate. alpha-Isopropylmalate <=> 2-Isopropylmaleate + H2O (R03968, EC 4.2.1.33). Catalysed by 3-isopropylmalate/(R)-2-methylmalate dehydratase large subunit: leuC (AAFJ72_10415); 3-isopropylmalate/(R)-2-methylmalate dehydratase small subunit: leuD (AAFJ72_10410). Then: (2R,3S)-3-Isopropylmalate <=> 2-Isopropylmaleate + H2O (R04001, EC 4.2.1.33). Catalysed by 3-isopropylmalate/(R)-2-methylmalate dehydratase large subunit: leuC; 3-isopropylmalate/(R)-2-methylmalate dehydratase small subunit: leuD.
Step 3: (2R,3S)-3-Isopropylmalate => 4-Methyl-2-oxopentanoate. (2R,3S)-3-Isopropylmalate + NAD+ <=> (2S)-2-Isopropyl-3-oxosuccinate + NADH + H+ (R04426, EC 1.1.1.85). Catalysed by 3-isopropylmalate dehydrogenase: leuB (AAFJ72_06535). Then: 4-Methyl-2-oxopentanoate + CO2 <=> (2S)-2-Isopropyl-3-oxosuccinate (R01652). Non-enzymatic.

[Reaction sequence 3 (genes listed for only part of it)]
Step 1: Pyruvate => (R)-2-Methylmalate. Reaction R07399.
Step 2: (R)-2-Methylmalate => 2-Methylmaleate. (R)-2-Methylmalate <=> 2-Methylmaleate + H2O (R03896, EC 4.2.1.35). Catalysed by 3-isopropylmalate/(R)-2-methylmalate dehydratase large subunit: leuC; 3-isopropylmalate/(R)-2-methylmalate dehydratase small subunit: leuD.
Step 3: 2-Methylmaleate => D-erythro-3-Methylmalate. 2-Methylmaleate + H2O <=> D-erythro-3-Methylmalate (R03898, EC 4.2.1.35). Catalysed by 3-isopropylmalate/(R)-2-methylmalate dehydratase large subunit: leuC; 3-isopropylmalate/(R)-2-methylmalate dehydratase small subunit: leuD.
Step 4: D-erythro-3-Methylmalate => 2-Oxobutanoate. 2-Oxobutanoate + CO2 + NADH + H+ <=> D-erythro-3-Methylmalate + NAD+ (R00994, EC 1.1.1.85). Catalysed by 3-isopropylmalate dehydrogenase: leuB.

[Further reactions]
* L-Threonine => 2-Oxobutanoate. L-Threonine <=> 2-Oxobutanoate + Ammonia (R00996, EC 4.3.1.19). Catalysed by threonine dehydratase: ilvA (AAFJ72_04285).
* L-Leucine <=> 4-Methyl-2-oxopentanoate. L-Leucine + 2-Oxoglutarate <=> 4-Methyl-2-oxopentanoate + L-Glutamate (R01090, EC 2.6.1.42). Catalysed by branched-chain amino acid aminotransferase: AAFJ72_06380.

This pathway is Valine, leucine and isoleucine biosynthesis - Brevibacillus gelatini.
KEGG pathway bgel00290
Class: Metabolism > Amino acid metabolism

[Modules complete in this genome]
* Valine/isoleucine biosynthesis, pyruvate => valine / 2-oxobutanoate => isoleucine (M00019)
* Isoleucine biosynthesis, threonine => 2-oxobutanoate => isoleucine (M00570)
* Leucine biosynthesis, 2-oxoisovalerate => 2-oxoisocaproate (M00432)
